Gluconeogenesis in Candidatus Steffania adelgidicola

Genome GCF_020541225.1 (Gammaproteobacteria); 2 of 6 orthologous groups present.

- PckA, Phosphoenolpyruvate carboxykinase, ATP-dependent (COG1866; EC 4.1.1.49): GFK82_RS01700 (WP_226811263.1, 539 aa)
- SuhB, Archaeal fructose-1,6-bisphosphatase (COG0483; EC 3.1.3.11): GFK82_RS01785 (WP_226811211.1, 267 aa)
Not found in this genome: PpsA (COG0574), PckG (COG1274), Fbp (COG0158), FbpC (COG3855)
